Hydrogen sulfide biosynthesis in Paraphaeosphaeria sporulosa

Class: Sulfur metabolism. Proteins placed by automatic annotation (unreviewed entries).

Sub-pathway: sulfite from sulfate
Step 1 of 3: sulfate adenylyltransferase (EC 2.7.7.4); adenylyl-sulfate kinase (EC 2.7.1.25). Genes: MET3 (CC84DRAFT_1161441, A0A177CT89)
  sulfate + ATP + H(+) = adenosine 5'-phosphosulfate + diphosphate [RHEA:18133]
  adenosine 5'-phosphosulfate + ATP = 3'-phosphoadenylyl sulfate + ADP + H(+) [RHEA:24152]
Step 2 of 3: adenylyl-sulfate kinase (EC 2.7.1.25). Genes: CC84DRAFT_156431 (A0A177CYT1)
  adenosine 5'-phosphosulfate + ATP = 3'-phosphoadenylyl sulfate + ADP + H(+) [RHEA:24152]
